Lysine biosynthesis in Liberibacter crescens BT-1

Genome GCF_000325745.1 (Alphaproteobacteria); 10 of 12 orthologous groups present.

- MetL1, Aspartate kinase (COG0527; EC 2.7.2.4): B488_RS01385 (WP_015272697.1, 417 aa)
  L-aspartate + ATP = 4-phospho-L-aspartate + ADP
- DapA, 4-hydroxy-tetrahydrodipicolinate synthase (COG0329; EC 4.3.3.7): B488_RS02670 (WP_015272970.1, 295 aa)
  L-aspartate 4-semialdehyde + pyruvate = (2S,4S)-4-hydroxy-2,3,4,5-tetrahydrodipicolinate + H2O + H(+)
- DapB, 4-hydroxy-tetrahydrodipicolinate reductase (COG0289; EC 1.17.1.8): B488_RS03370 (WP_015273116.1, 300 aa)
  (1) (S)-2,3,4,5-tetrahydrodipicolinate + NAD(+) + H2O = (2S,4S)-4-hydroxy-2,3,4,5-tetrahydrodipicolinate + NADH + H(+). (2) (S)-2,3,4,5-tetrahydrodipicolinate + NADP(+) + H2O = (2S,4S)-4-hydroxy-2,3,4,5-tetrahydrodipicolinate + NADPH + H(+)
- DapD, Tetrahydrodipicolinate N-succinyltransferase (COG2171; EC 2.3.1.117): B488_RS00190 (WP_015272458.1, 288 aa)
  (S)-2,3,4,5-tetrahydrodipicolinate + succinyl-CoA + H2O = (S)-2-succinylamino-6-oxoheptanedioate + CoA
- AbgB, N-acetyldiaminopimelate deacetylase (COG1473; EC 3.5.1.47): B488_RS03310 (WP_015273103.1, 386 aa)
  N-acetyl-(2S,6S)-2,6-diaminopimelate + H2O = (2S,6S)-2,6-diaminopimelate + acetate
- DapF, Diaminopimelate epimerase (COG0253; EC 5.1.1.7): B488_RS06170 (WP_015273684.1, 292 aa)
  (2S,6S)-2,6-diaminopimelate = meso-2,6-diaminopimelate
- LysA, Diaminopimelate decarboxylase (COG0019; EC 4.1.1.20): B488_RS01035 (WP_015272629.1, 421 aa), B488_RS04400 (WP_015273336.1, 379 aa), B488_RS06305 (WP_015273713.1, 367 aa)
  meso-2,6-diaminopimelate + H(+) = L-lysine + CO2
- ARO8, 2-aminoadipate aminotransferase (COG1167; EC 2.6.1.39): B488_RS00675 (WP_015272555.1, 409 aa)
  L-2-aminoadipate + 2-oxoglutarate = 2-oxoadipate + L-glutamate
- LysX, LysW-2-aminoadipate ligase (COG0189; EC 6.3.2.43): B488_RS00885 (WP_015272597.1, 314 aa)
  [amino-group carrier protein]-C-terminal-L-glutamate + L-2-aminoadipate + ATP = [amino-group carrier protein]-C-terminal-N-(1,4-dicarboxybutan-1-yl)-L-glutamine + ADP + phosphate + H(+)
- Saccharopine reductase, EC 1.5.1.10 (COG1748): B488_RS06310 (WP_015273714.1, 411 aa)
Not found in this genome: Asd (COG0136), Lys2b (COG3320)
